MapMan bin: Nutrient uptake > metal homeostasis > iron > regulation > signal transduction factor (PRI1)
Species: Aquilegia oxysepala
Database: MapMan bin assignment (PLAZA 5.0)
Identifier: 25.4.2.1.2
Parent bin: Nutrient uptake > metal homeostasis > iron > regulation

Genes assigned to this bin (2):
- Aqoxy5G00254
- Aqoxy4G02124
